One subsystem of AGORA2 Bacteroides stercoris ERR2230062, a genome-scale metabolic model of Bacteroides stercoris ERR2230062, version 2.01: 15 reactions and 17 genes.

1. 5-deoxyadenosine nuclosidase
   5-Deoxyadenosine + Water → 5-deoxyribose + Adenine  (cytosol)

2. acetylglutamate kinase, EC 2.7.2.8
   N-acetyl-L-glutamate(2-) + ATP → N-acetyl-L-gamma-glutamyl phosphate(3-) + ADP  (cytosol)
   Genes: ERR2230062.contigs.RAST.CDS.2554

3. N-acetylornithine carbamoyltransferase, EC 2.1.3.9
   N(2)-acetyl-L-ornithine + Carbamoyl phosphate → N-Acetyl-L-citrulline + hydrogenphosphate  (cytosol)
   Genes: ERR2230062.contigs.RAST.CDS.2031

4. acetylornithine transaminase, EC 2.6.1.11
   N(2)-acetyl-L-ornithine + 2-Oxoglutarate ⇌ 2-acetamido-5-oxopentanoate + L-glutamate  (cytosol)
   Genes: ERR2230062.contigs.RAST.CDS.2004

5. glutamate 5-kinase, EC 2.7.2.11
   ATP + L-glutamate → ADP + L-Glutamate 5-phosphate  (cytosol)
   Genes: ERR2230062.contigs.RAST.CDS.2029

6. Glutamate-5-semialdehyde dehydrogenase, reversible, EC 1.2.1.41
   L-Glutamate 5-phosphate + proton + Nicotinamide adenine dinucleotide phosphate - reduced ⇌ L-Glutamate 5-semialdehyde + Nicotinamide adenine dinucleotide phosphate + hydrogenphosphate  (cytosol)
   Genes: ERR2230062.contigs.RAST.CDS.2030

7. arginine decarboxylase, EC 4.1.1.19
   L-arginine + proton → agmatinium(2+) + Carbon dioxide  (cytosol)
   Genes: ERR2230062.contigs.RAST.CDS.2553

8. Agmantine deiminase, EC 3.5.3.12
   agmatinium(2+) + Water → N-Carbamoylputrescine + Ammonium  (cytosol)
   Genes: ERR2230062.contigs.RAST.CDS.900

9. L-Erythro-4-Hydroxyglutamate:2-Oxoglutarate Aminotransferase, EC 2.6.1.1
   2-Oxoglutarate + erythro-4-hydroxy-L-glutamate(1-) → 4-hydroxy-2-oxoglutarate(2-) + L-glutamate  (cytosol)
   Genes: ERR2230062.contigs.RAST.CDS.218 or ERR2230062.contigs.RAST.CDS.1569 or ERR2230062.contigs.RAST.CDS.162 or ERR2230062.contigs.RAST.CDS.172 or ERR2230062.contigs.RAST.CDS.3052

10. 2-dehydro-3-deoxy-phosphogluconate aldolase, EC 4.1.2.14
   4-hydroxy-2-oxoglutarate(2-) ⇌ glyoxylate + Pyruvate  (cytosol)
   Genes: ERR2230062.contigs.RAST.CDS.3033 and ERR2230062.contigs.RAST.CDS.3033

11. methylthioadenosine nucleosidase, EC 3.2.2.16
   5-Methylthioadenosine + Water → 5-Methylthio-D-ribose + Adenine  (cytosol)
   Genes: (ERR2230062.contigs.RAST.CDS.782 or ERR2230062.contigs.RAST.CDS.374) and (ERR2230062.contigs.RAST.CDS.374 or ERR2230062.contigs.RAST.CDS.782)

12. L-ProlineNADP+ 5-oxidoreductase, EC 1.5.1.2
   Nicotinamide adenine dinucleotide phosphate + L-proline ⇌ 1-Pyrroline-5-carboxylate + 2 proton + Nicotinamide adenine dinucleotide phosphate - reduced  (cytosol)
   Genes: ERR2230062.contigs.RAST.CDS.2005

13. L-ProlineNAD+ 5-Oxidoreductase, EC 1.5.1.2, 1.5.99.8
   Nicotinamide adenine dinucleotide + L-proline → 1-Pyrroline-5-carboxylate + 2 proton + Nicotinamide adenine dinucleotide - reduced  (cytosol)
   Genes: ERR2230062.contigs.RAST.CDS.2005

14. Spermidine acetyltransferase, EC 2.3.1.57
   Acetyl-CoA + Spermidine → N(1)-acetylspermidinium(2+) + Coenzyme A + proton  (cytosol)
   Genes: ERR2230062.contigs.RAST.CDS.174

15. Spermidine acetyltransferase (N8), EC 2.3.1.57, 2.6.1.29
   Acetyl-CoA + Spermidine → Coenzyme A + proton + N(8)-acetylspermidinium(2+)  (cytosol)
   Genes: ERR2230062.contigs.RAST.CDS.174

Subsystem: Arginine and proline metabolism